One subsystem of EMBL GEMs Marinomonas polaris DSM 16579, a genome-scale metabolic model of Marinomonas polaris DSM 16579: 21 reactions and 31 genes.
The model file names no subsystems; reactions are grouped by the subsystem or pathway that their identifiers have in BiGG, VMH, KEGG or MetaCyc, so a group may be only a fragment of its pathway.

reaction | equation | compartment | EC | gene rule | PMID
3-deoxy-D-arabino-heptulosonate 7-phosphate synthetase | D-Erythrose 4-phosphate + H2O + Phosphoenolpyruvate -> 2-Dehydro-3-deoxy-D-arabino-heptonate 7-phosphate + Phosphate | cytosol | 2.5.1.54 | WP_072840592.1 or WP_072841951.1 | -
3-dehydroquinate synthase | 2-Dehydro-3-deoxy-D-arabino-heptonate 7-phosphate -> 3-Dehydroquinate + Phosphate | cytosol | 4.2.3.4 | WP_072840822.1 | -
3-dehydroquinate dehydratase, irreversible | 3-Dehydroquinate -> 3-Dehydroshikimate + H2O | cytosol | 4.2.1.10 | WP_072840156.1 | -
Shikimate dehydrogenase | 3-Dehydroshikimate + H+ + NADPH <-> NADP+ + Shikimate | cytosol | 1.1.1.282 | WP_072838685.1 or WP_072838692.1 or WP_072840152.1 or WP_072840159.1 | -
Shikimate kinase | ATP + Shikimate -> ADP + H+ + Shikimate 5-phosphate | cytosol | 2.7.1.71 | WP_072840823.1 | -
3-phosphoshikimate 1-carboxyvinyltransferase | Phosphoenolpyruvate + Shikimate 5-phosphate <-> 5-O-(1-Carboxyvinyl)-3-phosphoshikimate + Phosphate | cytosol | 2.5.1.19 | WP_072841883.1 or WP_084122387.1 | -
Chorismate synthase | 5-O-(1-Carboxyvinyl)-3-phosphoshikimate -> Chorismate + Phosphate | cytosol | 4.2.3.5 | WP_072839025.1 | -
Anthranilate synthase | Chorismate + L-Glutamine -> Anthranilate + L-Glutamate + H+ + Pyruvate | cytosol | 4.1.3.27 | WP_072838882.1 or WP_072838883.1 or (WP_072838882.1 and WP_072838883.1) or (WP_072838882.1 and WP_072840328.1) | -
Anthranilate phosphoribosyltransferase | Anthranilate + 5-Phospho-alpha-D-ribose 1-diphosphate -> Diphosphate + N-(5-Phospho-D-ribosyl)anthranilate | cytosol | 2.4.2.18 | WP_072838882.1 or WP_072838883.1 or WP_072840329.1 | -
Phosphoribosylanthranilate isomerase (irreversible) | N-(5-Phospho-D-ribosyl)anthranilate -> 1-(2-Carboxyphenylamino)-1-deoxy-D-ribulose 5-phosphate | cytosol | 5.3.1.24 | WP_072839208.1 | -
Indole-3-glycerol-phosphate synthase | 1-(2-Carboxyphenylamino)-1-deoxy-D-ribulose 5-phosphate + H+ -> C'-(3-Indolyl)-glycerol 3-phosphate + CO2 + H2O | cytosol | 4.1.1.48 | WP_072840330.1 | -
Tryptophan synthase (indoleglycerol phosphate) | C'-(3-Indolyl)-glycerol 3-phosphate + L-Serine -> Glyceraldehyde 3-phosphate + H2O + L-Tryptophan | cytosol | 4.2.1.20 | WP_072837976.1 or (WP_072837975.1 and WP_072837976.1) or (WP_072837975.1 and WP_072839207.1) or (WP_072839206.1 and WP_072839207.1) | -
Tryptophan synthase (indoleglycerol phosphate) | C'-(3-Indolyl)-glycerol 3-phosphate -> Glyceraldehyde 3-phosphate + Indole | cytosol | 4.2.1.20 | WP_072837975.1 or WP_072839206.1 or (WP_072837975.1 and WP_072839207.1) | -
Tryptophan synthase (indole) | Indole + L-Serine -> H2O + L-Tryptophan | cytosol | 4.2.1.20 | WP_072837976.1 or WP_072839207.1 or (WP_072837975.1 and WP_072839207.1) | -
Phenylalanine transaminase | 2-Oxoglutarate + L-Phenylalanine <-> L-Glutamate + Phenylpyruvate | cytosol | 2.6.1.9 | WP_072837788.1 or WP_072838541.1 or WP_072839347.1 or WP_072839354.1 or WP_072840182.1 or WP_072840695.1 | -
Tyrosine transaminase | 2-Oxoglutarate + L-Tyrosine <-> 3-(4-Hydroxyphenyl)pyruvate + L-Glutamate | cytosol | 2.6.1.1, 2.6.1.5, 2.6.1.57 | WP_072838541.1 or WP_072839347.1 or WP_072840182.1 or WP_072840695.1 | -
Chorismate mutase | Chorismate -> Prephenate | cytosol | 5.4.99.5 | WP_072839925.1 | -
Prephenate dehydrogenase | NAD+ + Prephenate -> 3-(4-Hydroxyphenyl)pyruvate + CO2 + NADH | cytosol | 1.3.1.12 | WP_084122387.1 | -
Prephenate dehydratase | H+ + Prephenate -> CO2 + H2O + Phenylpyruvate | cytosol | 4.2.1.91 | WP_072838174.1 or WP_072839925.1 | -
Quinate dehydrogenase | NAD+ + Quinate <-> 3-Dehydroquinate + 2 H+ + NADH | cytosol | 1.1.1.282 | WP_072840152.1 or WP_072840159.1 | -
Phospho-L-tyrosine phosphatase (periplasmic) | H2O + Phosphotyrosine -> Phosphate + L-Tyrosine | periplasm | - | WP_072840103.1 | -

Subsystem: Tyrosine, Tryptophan, and Phenylalanine Metabolism